A KEGG organism pathway
Organism: Paraphotobacterium marinum (Prokaryotes > Bacteria > other Gammaproteobacteria > Paraphotobacterium)
Projected from a reference pathway through KEGG orthologs, so not all of it need apply to this organism.

[Interactions and regulation (reference wiring, genes placed by orthology)]
  Orthophosphate is linked to the complex of pstB/CF386_07810 [pstB] + pstA/CF386_05100 [pstA] + pstC/CF386_05090 [pstC] + pstS/CF386_07825 [pstS] (relation type not given).
  Orthophosphoric monoester is linked to the complex of phnC + phnE + phnD (relation type not given).
  L-Arginine is linked to the complex of CF386_00030 [artP] + CF386_00040 [artQ] + artM + CF386_00035 [artI] (relation type not given).
  Spermidine/Putrescine is linked to the complex of CF386_06655 [potA] + CF386_06645 [potC] + potD (relation type not given).
  Thiamine is linked to the complex of CF386_04330 [thiQ] + CF386_04335 [thiP] + CF386_04340 [thiB] (relation type not given).
  L-Amino acid is linked to the complex of CF386_06380 [aapP] + CF386_06390 [aapQ] + CF386_06395 [aapJ] (relation type not given).
  Lipoprotein is linked to CF386_06280 [lolC_E_F]/CF386_06290 [lolC_E_F] (relation type not given).
  S-Methyl-L-cysteine is linked to the complex of CF386_03355 [yxeO] + CF386_03360 [yxeN] + CF386_03365 [yxeM]/CF386_06985 [yxeM] (relation type not given).
  Lipopolysaccharide is linked to the complex of lptB + CF386_04500 [lptF] (relation type not given).
  Heme is linked to the complex of ccmA + CF386_05525 [ccmB]/CF386_07030 [ccmB] + CF386_05530 [ccmC]/CF386_07060 [ccmC] (relation type not given).
  Betaine/Choline/L-Proline is linked to the complex of CF386_10300 [opuA] + CF386_10290 [opuC]/CF386_10295 [opuC] (relation type not given).
  D-Methionine is linked to the complex of CF386_01320 [metN] + CF386_01325 [metI] + metQ (relation type not given).
  Oligopeptide is linked to the complex of CF386_00625 [oppF] + oppD + CF386_00635 [oppC] + oppB + CF386_08020 [oppA] group (CF386_08020 [oppA], CF386_08355 [oppA], CF386_08555 [oppA], CF386_09070 [oppA], CF386_10240 [oppA], CF386_10720 [oppA], CF386_10725 [oppA], CF386_11920 [oppA], CF386_11925 [oppA], CF386_11930 [oppA]) (relation type not given).
  Phospholipid is linked to the complex of CF386_02255 [mlaF] + CF386_02250 [mlaE] + CF386_02240 [mlaC] + mlaD (relation type not given).
  Vitamin B12 is linked to the complex of CF386_07235 [btuD] + CF386_07240 [btuC] + CF386_04575 [btuF] (relation type not given).
  Zinc cation is linked to the complex of CF386_09565 [znuB] + CF386_09575 [znuA] (relation type not given).
  Methyl beta-D-galactoside is linked to the complex of CF386_05015 [mglA] + CF386_05020 [mglC] + CF386_08230 [mglB] (relation type not given).

[Genes]
  CF386_04340: thiamine ABC transporter substrate binding subunit [K02064]
  CF386_04335: hypothetical protein [K02063]
  CF386_04330: thiamine ABC transporter ATP-binding protein [K02062; EC 7.6.2.15]
  potD (CF386_06640): spermidine/putrescine ABC transporter substrate-binding protein PotD [K11069]
  CF386_06645: spermidine/putrescine ABC transporter permease PotC [K11070]
  CF386_06655: putrescine/spermidine ABC transporter ATP-binding protein [K11072; EC 7.6.2.11]
  CF386_10290: glycine/betaine ABC transporter substrate-binding protein [K05845]
  CF386_10295: choline ABC transporter permease [K05845]
  CF386_10300: hypothetical protein [K05847; EC 7.6.2.9]
  CF386_02240: toluene tolerance protein [K07323]
  mlaD (CF386_02245): outer membrane lipid asymmetry maintenance protein MlaD [K02067]
  CF386_02250: ABC transporter permease [K02066]
  CF386_02255: phospholipid ABC transporter ATP-binding protein MlaF [K02065]
  CF386_08230: methyl-galactoside ABC transporter substrate-binding protein [K10540]
  CF386_05020: galactoside ABC transporter permease MglC [K10541]
  CF386_05015: galactose/methyl galactoside ABC transporter ATP-binding protein MglA [K10542; EC 7.5.2.11]
  pstS (CF386_05935): phosphate ABC transporter substrate-binding protein PstS [K02040]
  CF386_07825: phosphate ABC transporter substrate-binding protein [K02040]
  CF386_05090: hypothetical protein [K02037]
  pstC (CF386_05940): phosphate ABC transporter permease subunit PstC [K02037]
  pstC (CF386_07820): phosphate ABC transporter permease subunit PstC [K02037]
  CF386_05100: hypothetical protein [K02038]
  pstA (CF386_05945): phosphate ABC transporter, permease protein PstA [K02038]
  pstA (CF386_07815): phosphate ABC transporter, permease protein PstA [K02038]
  pstB (CF386_05105): phosphate ABC transporter ATP-binding protein [K02036; EC 7.3.2.1]
  pstB (CF386_05950): phosphate ABC transporter ATP-binding protein [K02036; EC 7.3.2.1]
  CF386_07810: phosphate ABC transporter ATP-binding protein [K02036; EC 7.3.2.1]
  phnD (CF386_06790): phosphonate ABC transporter substrate-binding protein [K02044]
  phnE (CF386_06780): phosphonate ABC transporter, permease protein PhnE [K02042]
  phnE (CF386_06785): phosphonate ABC transporter, permease protein PhnE [K02042]
  phnC (CF386_06795): phosphonate ABC transporter ATP-binding protein [K02041; EC 7.3.2.2]
  CF386_00035: arginine ABC transporter substrate-binding protein [K09997]
  artM (CF386_00045): arginine transporter permease subunit ArtM [K09998]
  CF386_00040: ABC transporter [K09999]
  CF386_00030: arginine ABC transporter ATP-binding protein ArtP [K10000; EC 7.4.2.1]
  CF386_06395: amino acid ABC transporter substrate-binding protein [K09969]
  CF386_06390: amino acid ABC transporter permease [K09970]
  CF386_06380: ABC transporter ATP-binding protein [K09972; EC 7.4.2.1]
  CF386_03365: amino acid ABC transporter substrate-binding protein [K16961]
  CF386_06985: amino acid ABC transporter substrate-binding protein [K16961]
  CF386_03360: ABC transporter permease [K16962]
  CF386_03355: amino acid ABC transporter ATP-binding protein [K16963]
  metQ (CF386_01330): methionine ABC transporter substrate-binding protein MetQ [K02073]
  CF386_01325: methionine ABC transporter permease [K02072]
  CF386_01320: ABC transporter [K02071]
  CF386_08020: oligopeptide ABC transporter substrate-binding protein OppA [K15580]
  CF386_08355: oligopeptide ABC transporter substrate-binding protein OppA [K15580]
  CF386_08555: oligopeptide ABC transporter substrate-binding protein OppA [K15580]
  CF386_09070: oligopeptide ABC transporter substrate-binding protein OppA [K15580]
  CF386_10240: oligopeptide ABC transporter substrate-binding protein OppA [K15580]
  CF386_10720: oligopeptide ABC transporter substrate-binding protein OppA [K15580]
  CF386_10725: oligopeptide ABC transporter substrate-binding protein OppA [K15580]
  CF386_11920: hypothetical protein [K15580]
  CF386_11925: oligopeptide ABC transporter substrate-binding protein OppA [K15580]
  CF386_11930: oligopeptide ABC transporter substrate-binding protein OppA [K15580]
  oppB (CF386_00640): oligopeptide transporter permease [K15581]
  CF386_00635: peptide ABC transporter permease [K15582]
  oppD (CF386_00630): ABC transporter ATP-binding protein [K15583]
  CF386_00625: oligopeptide ABC transporter ATP-binding protein OppF [K10823]
  CF386_06195: peptide ABC transporter permease [K19227]
  CF386_06190: peptide ABC transporter permease [K19228]
  CF386_06185: peptide ABC transporter ATP-binding protein [K19229]
  CF386_04575: cobalamin-binding protein [K06858]
  CF386_07240: vitamin B12 ABC transporter permease BtuC [K06073]
  CF386_07235: iron ABC transporter [K06074; EC 7.6.2.8]
  CF386_09575: ABC transporter substrate-binding protein [K09815]
  CF386_09565: hypothetical protein [K09816]
  CF386_06280: lipoprotein-releasing system transmembrane subunit LolC [K09808]
  CF386_06290: lipoprotein-releasing system transmembrane subunit LolE [K09808]
  CF386_05535: hemagglutination activity protein [K02196]
  CF386_05530: heme ABC transporter permease [K02195]
  CF386_07060: heme ABC transporter permease [K02195]
  CF386_05525: hypothetical protein [K02194]
  CF386_07030: hypothetical protein [K02194]
  ccmA (CF386_05520): heme ABC exporter ATP-binding protein CcmA [K02193; EC 7.6.2.5]
  ccmA (CF386_07065): heme ABC exporter ATP-binding protein CcmA [K02193; EC 7.6.2.5]
  CF386_04500: hypothetical protein [K07091]
  lptB (CF386_02275): LPS export ABC transporter ATP-binding protein [K06861; EC 7.5.2.5]
  msbA (CF386_06300): lipid A export permease/ATP-binding protein MsbA [K11085; EC 7.5.2.6]
  CF386_11860: multidrug ABC transporter ATP-binding protein [K18893]
  cydC (CF386_00555): thiol reductant ABC exporter subunit CydC [K16012]
  cydD (CF386_00550): thiol reductant ABC exporter subunit CydD [K16013]

Name of this pathway: ABC transporters - Paraphotobacterium marinum
KEGG pathway pmai02010
Class: Environmental Information Processing > Membrane transport
